One subsystem of EMBL GEMs Nocardioides lianchengensis CGMCC 4 6858, a genome-scale metabolic model of Nocardioides lianchengensis CGMCC 4 6858: 3 reactions and 4 genes.
The model file names no subsystems; reactions are grouped by the subsystem or pathway that their identifiers have in BiGG, VMH, KEGG or MetaCyc, so a group may be only a fragment of its pathway.

reaction | equation | compartment | EC | gene rule | PMID
HSDx | L-Homoserine + NAD+ ⇌ L-Aspartate 4-semialdehyde + H+ + NADH | cytosol | 1.1.1.3 | WP_090859531.1 | -
L-allo-Threonine Aldolase | L-Allo-threonine → Acetaldehyde + Glycine | cytosol | 4.1.2.5 | WP_090853373.1 or WP_090858950.1 or WP_090860108.1 | -
Threonine aldolase | L-Threonine → Acetaldehyde + Glycine | cytosol | 4.1.2.5 | WP_090853373.1 or WP_090858950.1 or WP_090860108.1 | -

Subsystem: Glycine, serine, alanine, and threonine metabolism